RNA biosynthesis > transcriptional regulation > B3  transcription factor superfamily > transcription factor (REM)
Manihot esculenta, MapMan bin assignment (MapMan store resource 540)

Identifier: 15.5.5.2
Parent bin: RNA biosynthesis > transcriptional regulation > B3  transcription factor superfamily

Genes assigned to this bin (29):
- manes.18g109900
- LOC110619796 (B3 domain-containing transcription factor VRN1)
- LOC110606209 (B3 domain-containing protein At2g33720)
- LOC110628016 (B3 domain-containing protein Os01g0234100)
- manes.18g025400
- manes.18g110300
- manes.07g113000
- manes.03g176200
- LOC110601175 (B3 domain-containing transcription factor VRN1)
- LOC110605545 (B3 domain-containing transcription factor VRN1)
- LOC110624555 (B3 domain-containing protein At3g19184)
- LOC110615516 (B3 domain-containing protein Os01g0723500)
- LOC110606206 (B3 domain-containing protein At2g33720)
- LOC110630025 (B3 domain-containing protein Os01g0234100)
- LOC110606211 (B3 domain-containing protein At2g33720)
- manes.18g142400
- LOC110606208 (putative B3 domain-containing protein At1g78640)
- LOC110619672 (B3 domain-containing protein Os01g0234100)
- manes.18g110200
- manes.18g109800
- LOC110606285 (B3 domain-containing protein At2g33720)
- manes.18g110500
- manes.16g084700
- manes.s105900
- LOC110604800 (B3 domain-containing transcription factor VRN1)
- LOC110602405 (B3 domain-containing transcription factor VRN1)
- LOC110611484 (B3 domain-containing protein REM14)
- LOC110601176 (B3 domain-containing transcription factor VRN1)
- LOC122723330 (putative B3 domain-containing protein At4g03170)
